Siroheme biosynthesis in Sphingobium wenxiniae

Class: Porphyrin-containing compound metabolism. Proteins placed by automatic annotation (unreviewed entries).

Sub-pathway: sirohydrochlorin from precorrin-2
Step 1 of 1: precorrin-2 dehydrogenase (EC 1.3.1.76). Genes: ATN00_08030 (A0A0S3EY02), IQ35_00741 (A0A562KN16)
  precorrin-2 + NAD(+) = sirohydrochlorin + NADH + 2 H(+) [RHEA:15613]

Not placed at a step:
Other members. Genes: ATN00_05590 (A0A0S3EWS0), ATN00_12695 (A0A0S3F4I6), IQ35_01837 (A0A562KGT6), IQ35_00229 (A0A562KQH1)
